A KEGG organism pathway
Organism: Allofrancisella guangzhouensis (Prokaryotes > Bacteria > other Gammaproteobacteria > Allofrancisella)
The steps and any description are KEGG's general ones. This genome's genes are matched to them by orthology.
Only part of this genome's gene assignments is listed here.

[Reactions]
Itaconate <=> Itaconyl-CoA. ATP + Itaconate + CoA <=> ADP + Orthophosphate + Itaconyl-CoA (R02404, EC 6.2.1.5). Catalysed by succinyl-CoA synthetase alpha subunit: SD28_03400; succinyl-CoA synthetase beta subunit: sucC (SD28_03405).

Name of this pathway: C5-Branched dibasic acid metabolism - Allofrancisella guangzhouensis
KEGG pathway fgu00660
Class: Metabolism > Carbohydrate metabolism
